Organism: Digitaria exilis
Source: MapMan bin assignment (PLAZA 5.0)

Protein (4):
Dexi7A01G0006540, Dexi7B01G0007470, Dexi7A01G0024010, Dexi7B01G0024560

Regulatory protein (4):
Dexi4B01G0009190, Dexi8B01G0004850, Dexi8A01G0005610, Dexi4A01G0008860

Regulatory protein (4):
DexiUA01G0003530, Dexi1B01G0000690, Dexi1A01G0024830, Dexi1A01G0000800

Matrix polysaccharide-trafficking kinesin (2):
Dexi2A01G0013090, Dexi2B01G0012210

MapMan bin: Cell wall organisation > cellulose > cellulose synthase complex (CSC) > microtubule-dependent CSC insertion
Identifier: 21.1.1.4
Parent bin: Cell wall organisation > cellulose > cellulose synthase complex (CSC)
Child terms with annotated genes: Cell wall organisation > cellulose > cellulose synthase complex (CSC) > microtubule-dependent CSC insertion > microtubule-interacting protein (CC) (4); Cell wall organisation > cellulose > cellulose synthase complex (CSC) > microtubule-dependent CSC insertion > regulatory protein (CSI) (4); Cell wall organisation > cellulose > cellulose synthase complex (CSC) > microtubule-dependent CSC insertion > regulatory protein (CMU) (4); Cell wall organisation > cellulose > cellulose synthase complex (CSC) > microtubule-dependent CSC insertion > matrix polysaccharide-trafficking kinesin (FRA) (2)
